# Biosynthesis of unsaturated fatty acids - Flavobacterium okayamense
KEGG pathway fok01040
Organism: Flavobacterium okayamense (Prokaryotes > Bacteria > Bacteroidota > Flavobacterium)
Derived from the reference map by orthology, which does not show that the pathway is active here.
Only part of this genome's gene assignments is listed here.
Class: Metabolism > Lipid metabolism

## Reactions
  Octadecanoyl-[acyl-carrier protein] => Oleoyl-[acyl-carrier protein]. Octadecanoyl-[acyl-carrier protein] + 2 Reduced ferredoxin + Oxygen + 2 H+ <=> Oleoyl-[acyl-carrier protein] + 2 Oxidized ferredoxin + 2 H2O (R03370, EC 1.14.19.2). Catalysed by acyl-[acyl-carrier protein] desaturase: KK2020170_07890.
